Organism: Oryza brachyantha

Inferred computationally, by protein orthology, from the curated rice pathway; names of forms and residue numbers follow that pathway's proteins.

Steps:

Step 1: (-)-(4S)-limonene synthase
GPP => (-)-limonene + PPi
Compartment: plastid stroma
Enzyme or catalyst: (4S)-limonene synthase, (4S)-limonene synthase activity (EC 4.2.3.16)
Where:
  GPP = geranyl diphosphate
  (-)-limonene = (4S)-limonene
  (4S)-limonene synthase = any of LOC102715903, OB01G33450

Genes (2): LOC102715903, OB01G33450

These steps make up the pathway: Oleoresin monoterpene volatiles biosynthesis
Plant Reactome R-OBR-1119593; GO: monoterpene biosynthetic process (GO:0043693)

Part of: Secondary metabolism